Riboflavin metabolism - Nocardia asteroides
KEGG pathway nad00740
Organism: Nocardia asteroides (Prokaryotes > Bacteria > Actinomycetota > Nocardia)
The steps and any description are KEGG's general ones. This genome's genes are matched to them by orthology.
Class: Metabolism > Metabolism of cofactors and vitamins

Riboflavin biosynthesis, plants and bacteria, GTP => riboflavin/FMN/FAD (module M00125, partly present)
Step 1: GTP => 2,5-Diamino-6-(5-phospho-D-ribosylamino)pyrimidin-4(3H)-one. GTP + 4 H2O <=> Formate + 2,5-Diamino-6-(5-phospho-D-ribosylamino)pyrimidin-4(3H)-one + 2 Orthophosphate (R00425, EC 3.5.4.25). Catalysed by GTP cyclohydrolase II: ribA (NCTC11293_04040); 3,4-dihydroxy 2-butanone 4-phosphate synthase / GTP cyclohydrolase II: ribBA (NCTC11293_04933).
Step 2: 2,5-Diamino-6-(5-phospho-D-ribosylamino)pyrimidin-4(3H)-one => 5-Amino-6-(5'-phosphoribosylamino)uracil. Reaction R03459. No gene is listed for this step.
Step 3: 5-Amino-6-(5'-phosphoribosylamino)uracil => 5-Amino-6-(5'-phospho-D-ribitylamino)uracil. Reaction R03458. No gene is listed for this step.
Step 4: 5-Amino-6-(5'-phospho-D-ribitylamino)uracil => 5-Amino-6-(1-D-ribitylamino)uracil. Reaction R07280. No gene is listed for this step.
Step 5: New starting compound: D-Ribulose 5-phosphate => L-3,4-Dihydroxybutan-2-one 4-phosphate. D-Ribulose 5-phosphate <=> L-3,4-Dihydroxybutan-2-one 4-phosphate + Formate (R07281, EC 4.1.99.12). Catalysed by 3,4-dihydroxy 2-butanone 4-phosphate synthase / GTP cyclohydrolase II: ribBA.
Step 6: 5-Amino-6-(1-D-ribitylamino)uracil + L-3,4-Dihydroxybutan-2-one 4-phosphate => 6,7-Dimethyl-8-(D-ribityl)lumazine. 5-Amino-6-(1-D-ribitylamino)uracil + L-3,4-Dihydroxybutan-2-one 4-phosphate <=> 6,7-Dimethyl-8-(D-ribityl)lumazine + 2 H2O + Orthophosphate (R04457, EC 2.5.1.78). Catalysed by 6,7-dimethyl-8-ribityllumazine synthase: ribH2 (NCTC11293_02624), NCTC11293_04731, ribH (NCTC11293_04932).
Step 7: 6,7-Dimethyl-8-(D-ribityl)lumazine => Riboflavin. 2 6,7-Dimethyl-8-(D-ribityl)lumazine <=> Riboflavin + 5-Amino-6-(1-D-ribitylamino)uracil (R00066, EC 2.5.1.9). Catalysed by riboflavin synthase: ribE (NCTC11293_04934).
Step 8: Riboflavin => FMN. ATP + Riboflavin <=> ADP + FMN (R00549, EC 2.7.1.26). Catalysed by riboflavin kinase / FMN adenylyltransferase: ribF (NCTC11293_05242).
Step 9: FMN => FAD. ATP + FMN <=> Diphosphate + FAD (R00161, EC 2.7.7.2). Catalysed by riboflavin kinase / FMN adenylyltransferase: ribF.

Further reactions
* FMN => Riboflavin. FMN + H2O <=> Riboflavin + Orthophosphate (R00548, EC 3.1.3.2). Catalysed by tartrate-resistant acid phosphatase type 5: NCTC11293_04056.
* Reduced FMN => Dimethylbenzimidazole. Reduced FMN + Oxygen <=> Dimethylbenzimidazole + D-Erythrose 4-phosphate + H2O (R09083, EC 1.13.11.79). Catalysed by 5,6-dimethylbenzimidazole synthase: NCTC11293_05908.
* FMN => Reduced FMN. Reduced FMN + NADP+ <=> FMN + NADPH + H+ (R05706, EC 1.5.1.38). Catalysed by FMN reductase: ssuE_1 (NCTC11293_00337), ssuE_2 (NCTC11293_00452).
